Pathway: Biosynthesis of various plant secondary metabolites - Tepidibacter aestuarii
KEGG pathway teb00999
Organism: Tepidibacter aestuarii (Prokaryotes > Bacteria > Clostridia > Tepidibacter)
Genes are placed on KEGG's reference pathway by orthology. The organism may not use every step.
Class: Metabolism > Biosynthesis of other secondary metabolites

## Reactions
L-Methionine => S-Adenosyl-L-methionine. Orthophosphate + Diphosphate + S-Adenosyl-L-methionine <=> ATP + L-Methionine + H2O (R00177, EC 2.5.1.6). Catalysed by S-adenosylmethionine synthetase: metK (T8CH_0123).
3-Dehydroshikimate => 3,5-Dehydroshikimate. 3-Dehydroshikimate + NADP+ <=> 3,5-Dehydroshikimate + NADPH + H+ (R12885, EC 1.1.1.25). Catalysed by shikimate dehydrogenase: aroE (T8CH_1135).
